Galactose metabolism in Paracoccus laeviglucosivorans

Class: Carbohydrate metabolism. Proteins placed by automatic annotation (unreviewed entries).

Member: UDP-glucose 4-epimerase (EC 5.1.3.2). Genes: SAMN06265221_13122 (A0A521FQS4)
  UDP-alpha-D-glucose = UDP-alpha-D-galactose [RHEA:22168]
